# Nucleotide excision repair - Paludibaculum fermentans
KEGG pathway pfer03420
Organism: Paludibaculum fermentans (Prokaryotes > Bacteria > Acidobacteriota > Paludibaculum)
The steps and any description are KEGG's general ones. This genome's genes are matched to them by orthology.
Class: Genetic Information Processing > Replication and repair

[Genes]
  mfd (IRI77_11085): transcription-repair coupling factor [K03723; EC 5.6.2.4]
  uvrA (IRI77_19355): excinuclease ABC subunit UvrA [K03701]
  uvrA (IRI77_24875): excinuclease ABC subunit UvrA [K03701]
  uvrB (IRI77_34180): excinuclease ABC subunit UvrB [K03702]
  IRI77_36835: hypothetical protein [K03703]
  uvrC (IRI77_29400): excinuclease ABC subunit UvrC [K03703]
  IRI77_37595: ATP-dependent helicase [K03657; EC 5.6.2.4]
  IRI77_16810: UvrD-helicase domain-containing protein [K03657; EC 5.6.2.4]
  ligA (IRI77_37045): NAD-dependent DNA ligase LigA [K01972; EC 6.5.1.2]
  IRI77_36690: ERCC4 domain-containing protein [K10848; EC 3.1.-.-]
